A KEGG organism pathway
Organism: Chromohalobacter israelensis (Prokaryotes > Bacteria > other Gammaproteobacteria > Chromohalobacter)
The steps and any description are KEGG's general ones. This genome's genes are matched to them by orthology.

Reactions:
* epsilon-Caprolactone => 6-Hydroxyhexanoic acid. epsilon-Caprolactone + H2O <=> 6-Hydroxyhexanoic acid (R03751, EC 3.1.1.17). Catalysed by gluconolactonase: Csal_2779.
* 5-Carboxy-2-pentenoyl-CoA => (3S)-3-Hydroxyadipyl-CoA. 5-Carboxy-2-pentenoyl-CoA + H2O <=> (3S)-3-Hydroxyadipyl-CoA (R06942, EC 4.2.1.17). Catalysed by 3-hydroxyacyl-CoA dehydrogenase / enoyl-CoA hydratase / 3-hydroxybutyryl-CoA epimerase / enoyl-CoA isomerase: Csal_2393.
* (3S)-3-Hydroxyadipyl-CoA => 3-Oxoadipyl-CoA. (3S)-3-Hydroxyadipyl-CoA + NAD+ <=> 3-Oxoadipyl-CoA + NADH + H+ (R06941, EC 1.1.1.35). Catalysed by 3-hydroxyacyl-CoA dehydrogenase / enoyl-CoA hydratase / 3-hydroxybutyryl-CoA epimerase / enoyl-CoA isomerase: Csal_2393.

This pathway is Caprolactam degradation - Chromohalobacter israelensis.
KEGG pathway csa00930
Class: Metabolism > Xenobiotics biodegradation and metabolism
